AGORA2 Parabacteroides distasonis ERR2230165: Terpenoid backbone biosynthesis
Organism: Parabacteroides distasonis ERR2230165
13 reactions and 7 genes.
Reactions are grouped by the subsystem they have in other AGORA2 strains.

- Glyceraldehyde 3-phosphate + H+ + Pyruvate → CO2 + 1-deoxy-D-xylulose 5-phosphate in the cytoplasm. 1-deoxy-D-xylulose 5-phosphate synthase (EC 4.1.3.37), encoded by ERR2230165.contigs.RAST.CDS.3674.
- 1-deoxy-D-xylulose 5-phosphate + H+ + NADPH ⇌ 2-C-methyl-D-erythritol 4-phosphate + NADP+ in the cytoplasm. 1-deoxy-D-xylulose reductoisomerase, reversible (EC 1.1.1.267), encoded by ERR2230165.contigs.RAST.CDS.3146.
- 2-C-methyl-D-erythritol 4-phosphate + CTP + H+ → 4-(cytidine 5-diphospho)-2-C-methyl-D-erythritol + Diphosphate in the cytoplasm. 2-C-methyl-D-erythritol 4-phosphate cytidylyltransferase (EC 2.7.7.60), encoded by ERR2230165.contigs.RAST.CDS.3624.
- 4-(cytidine 5-diphospho)-2-C-methyl-D-erythritol + ATP → 2-phospho-4-(cytidine 5-diphospho)-2-C-methyl-D-erythritol + ADP + H+ in the cytoplasm. 4-(cytidine 5-diphospho)-2-C-methyl-D-erythritol kinase (EC 2.7.1.148), encoded by ERR2230165.contigs.RAST.CDS.2179.
- 2-phospho-4-(cytidine 5-diphospho)-2-C-methyl-D-erythritol → 2-C-methyl-D-erythritol 2,4-cyclodiphosphate + CMP in the cytoplasm. 2-C-methyl-D-erythritol 2,4-cyclodiphosphate synthase (EC 4.6.1.12), encoded by ERR2230165.contigs.RAST.CDS.2013.
- 2-C-methyl-D-erythritol 2,4-cyclodiphosphate + NADH → 1-hydroxy-2-methyl-2-(E)-butenyl 4-diphosphate + H2O + NAD+ in the cytoplasm. 2C-methyl-D-erythritol 2,4 cyclodiphosphate dehydratase (EC 1.17.7.1), encoded by ERR2230165.contigs.RAST.CDS.3043.
- 1-hydroxy-2-methyl-2-(E)-butenyl 4-diphosphate + H+ + NADH → Dimethylallyl diphosphate + H2O + NAD+ in the cytoplasm. 1-hydroxy-2-methyl-2-(E)-butenyl 4-diphosphate reductase (dmpp) (EC 1.17.1.2), encoded by ERR2230165.contigs.RAST.CDS.3478.
- 1-hydroxy-2-methyl-2-(E)-butenyl 4-diphosphate + H+ + NADPH ⇌ Dimethylallyl diphosphate + H2O + NADP+ in the cytoplasm. 4-hydroxy-3-methylbut-2-enyl diphosphate reductase (NADP), reversible (EC 1.17.1.2), encoded by ERR2230165.contigs.RAST.CDS.3478.
- 1-hydroxy-2-methyl-2-(E)-butenyl 4-diphosphate + H+ + NADH → H2O + Isopentenyl diphosphate + NAD+ in the cytoplasm. 1-hydroxy-2-methyl-2-(E)-butenyl 4-diphosphate reductase (ipdp) (EC 1.17.1.2), encoded by ERR2230165.contigs.RAST.CDS.3478.
- all-trans-Heptaprenyl diphosphate + Isopentenyl diphosphate → all-trans-Octaprenyl diphosphate + Diphosphate in the cytoplasm. all-trans-Heptaprenyltransferase (EC 2.5.1.90), no gene assigned.
- all-trans-Hexaprenyl diphosphate + Isopentenyl diphosphate → all-trans-Heptaprenyl diphosphate + Diphosphate in the cytoplasm. trans-hexaprenyltranstransferase (EC 2.5.1.30), no gene assigned.
- Farnesyl diphosphate + 3 Isopentenyl diphosphate → all-trans-Hexaprenyl diphosphate + 3 Diphosphate in the cytoplasm. Hexaprenyl-pyrophosphate-synthase (EC 2.5.1.83), no gene assigned.
- 1-hydroxy-2-methyl-2-(E)-butenyl 4-diphosphate + H+ + NADPH → H2O + Isopentenyl diphosphate + NADP+ in the cytoplasm. isopentenyl-diphosphateNAD(P)+ oxidoreductase (EC 1.17.1.2), encoded by ERR2230165.contigs.RAST.CDS.3478.

Genes: ERR2230165.contigs.RAST.CDS.2179, ERR2230165.contigs.RAST.CDS.3478, ERR2230165.contigs.RAST.CDS.3146, ERR2230165.contigs.RAST.CDS.3674, ERR2230165.contigs.RAST.CDS.3043, ERR2230165.contigs.RAST.CDS.2013, ERR2230165.contigs.RAST.CDS.3624